Organism: Mannheimia pernigra. Proteins placed by automatic annotation (unreviewed entries).

Member: N-acetylmuramic acid 6-phosphate etherase (EC 4.2.1.126). Genes: murQ (HV559_06065, A0A7H8UVD6)
  N-acetyl-D-muramate 6-phosphate + H2O = N-acetyl-D-glucosamine 6-phosphate + (R)-lactate [RHEA:26410]

Pathway: N-acetylmuramate degradation (amino-sugar metabolism) in Mannheimia pernigra.
